Pathway: Cysteine and methionine metabolism - Trichomonas vaginalis
KEGG pathway tva00270
Organism: Trichomonas vaginalis (Eukaryotes > Protists > Metamonada > Trichomonads)
The steps and any description are KEGG's general ones. This genome's genes are matched to them by orthology.
Class: Metabolism > Amino acid metabolism

Cysteine and methionine are sulfur-containing amino acids. Cysteine is synthesized from serine through different pathways in different organism groups. In bacteria and plants, cysteine is converted from serine (via acetylserine) by transfer of hydrogen sulfide. In animals, methionine-derived homocysteine is used as sulfur source and its condensation product with serine (cystathionine) is converted to cysteine. Cysteine is metabolized to pyruvate in multiple routes. Methionine is an essential amino acid, which animals cannot synthesize. In bacteria and plants, methionine is synthesized from aspartate. S-Adenosylmethionine (SAM), synthesized from methionine and ATP, is a methyl group donor in many important transfer reactions including DNA methylation for regulation of gene expression. SAM may also be used to regenerate methionine in the methionine salvage pathway.

## Ethylene biosynthesis, methionine => ethylene (module M00368, partly present)
Step 1: L-Methionine => S-Adenosyl-L-methionine. Orthophosphate + Diphosphate + S-Adenosyl-L-methionine <=> ATP + L-Methionine + H2O (R00177, EC 2.5.1.6). Catalysed by S-adenosylmethionine synthetase: TVAG_2v0895110, TVAG_2v0445150, TVAG_2v0192920, TVAG_2v0846200, TVAG_2v0985760, TVAG_2v0612360.
Step 2: S-Adenosyl-L-methionine => 1-Aminocyclopropane-1-carboxylate. S-Adenosyl-L-methionine <=> 1-Aminocyclopropane-1-carboxylate + 5'-Methylthioadenosine (R00179, EC 4.4.1.14). Catalysed by 1-aminocyclopropane-1-carboxylate synthase: TVAG_2v0634000.
Step 3: 1-Aminocyclopropane-1-carboxylate => Ethylene. Reaction R07214. No gene is listed for this step.

## Further reactions
- 5'-Methylthioadenosine => 5-Methylthio-D-ribose. 5'-Methylthioadenosine + H2O <=> Adenine + 5-Methylthio-D-ribose (R01401, EC 3.2.2.9). Catalysed by adenosylhomocysteine nucleosidase: TVAG_2v0162090.
- S-Adenosyl-L-homocysteine => S-Ribosyl-L-homocysteine. S-Adenosyl-L-homocysteine + H2O <=> S-Ribosyl-L-homocysteine + Adenine (R00194, EC 3.2.2.9). Catalysed by adenosylhomocysteine nucleosidase: TVAG_2v0162090.
- L-Methionine => Methanethiol. L-Methionine + H2O <=> Methanethiol + Ammonia + 2-Oxobutanoate (R00654, EC 4.4.1.11). Catalysed by methionine-gamma-lyase: TVAG_2v0403510.
- 3-Sulfino-L-alanine => 3-Sulfinylpyruvate. 3-Sulfino-L-alanine + 2-Oxoglutarate <=> 3-Sulfinylpyruvate + L-Glutamate (R02619, EC 2.6.1.1). Catalysed by aspartate aminotransferase: TVAG_2v0913960, TVAG_2v0858530; aspartate aminotransferase, mitochondrial: TVAG_2v0013850, TVAG_2v0671460.
- L-Cysteine <=> Mercaptopyruvate. L-Cysteine + 2-Oxoglutarate <=> Mercaptopyruvate + Glutamate (R00896, EC 2.6.1.1). Catalysed by aspartate aminotransferase: TVAG_2v0913960, TVAG_2v0858530; aspartate aminotransferase, mitochondrial: TVAG_2v0013850, TVAG_2v0671460.
- L-Cysteate <=> 3-Sulfopyruvate. L-Cysteate + 2-Oxoglutarate <=> 3-Sulfopyruvate + L-Glutamate (R02433, EC 2.6.1.1). Catalysed by aspartate aminotransferase: TVAG_2v0913960, TVAG_2v0858530; aspartate aminotransferase, mitochondrial: TVAG_2v0013850, TVAG_2v0671460.
- O-Phospho-L-serine <=> 3-Phosphonooxypyruvate. O-Phospho-L-serine + 2-Oxoglutarate <=> 3-Phosphonooxypyruvate + L-Glutamate (R04173, EC 2.6.1.52). Catalysed by phosphoserine aminotransferase: TVAG_2v0805200, TVAG_2v0849420, TVAG_2v0771390.
- 3-Phosphonooxypyruvate <=> 3-Phospho-D-glycerate. 3-Phospho-D-glycerate + NAD+ <=> 3-Phosphonooxypyruvate + NADH + H+ (R01513, EC 1.1.1.95). Catalysed by D-3-phosphoglycerate dehydrogenase / 2-oxoglutarate reductase: TVAG_2v0163780.
- (2R)-3-Sulfolactate <=> 3-Sulfopyruvate. (2R)-3-Sulfolactate + NAD+ <=> 3-Sulfopyruvate + NADH + H+ (R07136, EC 1.1.1.37). Catalysed by malate dehydrogenase: TVAG_2v0516070, TVAG_2v0089970, TVAG_2v0432090, TVAG_2v0643490, TVAG_2v0923730, TVAG_2v0276020, TVAG_2v0663330, TVAG_2v0477740, TVAG_2v0776680, TVAG_2v0879290, TVAG_2v0654330, TVAG_2v0654320, TVAG_2v0212280, TVAG_2v0341660.

## Compounds on the reference map, across all species
S-Adenosyl-L-methionine; S-Adenosyl-L-homocysteine; Pyruvate; L-Alanine; L-Aspartate; Glutathione; Sulfate; L-Serine; L-Methionine; Sulfite; L-Cysteine; 2-Oxobutanoate; L-Homocysteine; 5'-Methylthioadenosine; 3-Phospho-D-glycerate; L-Homoserine; Hydrogen sulfide; Methanethiol; L-Aspartate 4-semialdehyde; L-Cystine; L-Cysteate; 3-Sulfino-L-alanine; D-Cysteine; Mercaptopyruvate; O-Acetyl-L-serine; O-Phospho-L-serine; O-Acetyl-L-homoserine; O-Succinyl-L-homoserine; S-Adenosylmethioninamine; 4-Methylthio-2-oxobutanoic acid; 1-Aminocyclopropane-1-carboxylate; L-Homocystine; Thiocysteine; Dehydroalanine; L-Cystathionine; (S)-2-Aminobutanoate; L-Methionine S-oxide; 4-Phospho-L-aspartate; 5-Methylthio-D-ribose; N-Formylmethionine; 3-Phosphonooxypyruvate; S-Inosyl-L-homocysteine; S-Ribosyl-L-homocysteine; S-Methyl-5-thio-D-ribose 1-phosphate; S-Methyl-5-thio-D-ribulose 1-phosphate; Nicotianamine; Aminoacyl-L-methionine; S-Glutathionyl-L-cysteine; 3-Sulfinylpyruvate; 3-Sulfopyruvate; 3-Mercaptolactate; S-Sulfo-L-cysteine; Ethylene; 3-(Methylthio)propanoate; Sulfur dioxide; 1-Deoxy-D-xylulose 5-phosphate; HSO3-; (S)-3-Sulfolactate; (2R)-3-Sulfolactate; 1,2-Dihydroxy-5-(methylthio)pent-1-en-3-one; 2,3-Diketo-5-methylthiopentyl-1-phosphate; 2-Hydroxy-3-keto-5-methylthiopentenyl-1-phosphate; N-Acyl-L-homoserine lactone; 5'-S-Methyl-5'-thioinosine; gamma-L-Glutamyl-L-2-aminobutyrate; Ophthalmate; S-Methyl-1-thio-D-xylulose 5-phosphate

## Related pathways
- Glycolysis / Gluconeogenesis; Alanine, aspartate and glutamate metabolism; Glycine, serine and threonine metabolism; Glutathione metabolism; Pyruvate metabolism; Propanoate metabolism; Pantothenate and CoA biosynthesis; Terpenoid backbone biosynthesis; Sulfur metabolism
